A KEGG organism pathway
Organism: Maridesulfovibrio salexigens (Prokaryotes > Bacteria > Thermodesulfobacteriota > Maridesulfovibrio)
Derived from the reference map by orthology, which does not show that the pathway is active here.

Genes
* Desal_1205: preprotein translocase, SecY subunit [K03076]
* Desal_1173: preprotein translocase, SecE subunit [K03073]
* Desal_1937: preprotein translocase, SecG subunit [K03075]
* Desal_1636: protein-export membrane protein SecD [K03072]
* Desal_1637: protein-export membrane protein SecF [K03074]
* Desal_1635: preprotein translocase, YajC subunit [K03210]
* Desal_1066: 60 kDa inner membrane insertion protein [K03217]
* Desal_0212: preprotein translocase, SecA subunit [K03070; EC 7.4.2.8]
* Desal_0194: signal recognition particle protein [K03106; EC 3.6.5.4]
* ffs (Desal_R0036): SRP RNA; RNA component of signal recognition particle [K01983]
* Desal_2709: signal recognition particle-docking protein FtsY [K03110]
* Desal_2406: twin-arginine translocation protein, TatA/E family subunit [K03116]
* Desal_1553: twin-arginine translocation protein, TatB subunit [K03117]
* Desal_1554: Sec-independent protein translocase, TatC subunit [K03118]
* Desal_3489: signal peptidase I [K03100; EC 3.4.21.89]
* Desal_2005: lipoprotein signal peptidase [K03101; EC 3.4.23.36]

This pathway is Protein export - Maridesulfovibrio salexigens.
KEGG pathway dsa03060
Class: Genetic Information Processing > Folding, sorting and degradation
